# Pantothenate and CoA biosynthesis - Xanthomonas bundabergensis
KEGG pathway xbn00770
Organism: Xanthomonas bundabergensis (Prokaryotes > Bacteria > other Gammaproteobacteria > Xanthomonas)
The steps and any description are KEGG's general ones. This genome's genes are matched to them by orthology.
Only part of this genome's gene assignments is listed here.
Class: Metabolism > Metabolism of cofactors and vitamins

Pantothenate biosynthesis, valine/L-aspartate => pantothenate (module M00119, complete in this genome)
Step 1: L-Valine <=> 3-Methyl-2-oxobutanoic acid. Reaction R01214.
Step 2: 3-Methyl-2-oxobutanoic acid => 2-Dehydropantoate. 5,10-Methylenetetrahydrofolate + 3-Methyl-2-oxobutanoic acid + H2O <=> Tetrahydrofolate + 2-Dehydropantoate (R01226, EC 2.1.2.11). Catalysed by 3-methyl-2-oxobutanoate hydroxymethyltransferase: panB (AB3X10_12680).
Step 3: 2-Dehydropantoate <=> (R)-Pantoate. (R)-Pantoate + NADP+ <=> 2-Dehydropantoate + NADPH + H+ (R02472, EC 1.1.1.169). Catalysed by 2-dehydropantoate 2-reductase: panE (AB3X10_01655).
Step 4: New starting compound: L-Aspartate => beta-Alanine. L-Aspartate <=> beta-Alanine + CO2 (R00489, EC 4.1.1.11). Catalysed by aspartate 1-decarboxylase: panD (AB3X10_12670).
Step 5: (R)-Pantoate + beta-Alanine => Pantothenate. ATP + (R)-Pantoate + beta-Alanine <=> AMP + Diphosphate + Pantothenate (R02473, EC 6.3.2.1). Catalysed by pantoate--beta-alanine ligase: panC (AB3X10_12675).

Further reactions
Pantetheine 4'-phosphate <=> Dephospho-CoA. ATP + Pantetheine 4'-phosphate <=> Diphosphate + Dephospho-CoA (R03035, EC 2.7.7.3). Catalysed by pantetheine-phosphate adenylyltransferase: coaD (AB3X10_14390).
Dephospho-CoA => CoA. ATP + Dephospho-CoA <=> ADP + CoA (R00130, EC 2.7.1.24). Catalysed by dephospho-CoA kinase: coaE (AB3X10_05735).
Pantetheine 4'-phosphate <=> Dephospho-CoA. Dephospho-CoA + H2O <=> Pantetheine 4'-phosphate + AMP (R03036, EC 3.6.1.9). Catalysed by nucleoside triphosphate diphosphatase: mazG (AB3X10_06655).
CoA + Apo-[acyl-carrier protein] => Acyl-carrier protein + Adenosine 3',5'-bisphosphate. CoA + Apo-[acyl-carrier protein] <=> Adenosine 3',5'-bisphosphate + Acyl-carrier protein (R01625, EC 2.7.8.-). Catalysed by 4'-phosphopantetheinyl transferase: AB3X10_22575.
Pyruvate => (S)-2-Acetolactate. (S)-2-Acetolactate + CO2 <=> 2 Pyruvate (R00226, EC 2.2.1.6). Catalysed by acetolactate synthase I/II/III large subunit: ilvG (AB3X10_04645).
(S)-2-Acetolactate => (R)-2,3-Dihydroxy-3-methylbutanoate. (R)-2,3-Dihydroxy-3-methylbutanoate + NADP+ <=> (S)-2-Acetolactate + NADPH + H+ (R04439, EC 1.1.1.86). Catalysed by ketol-acid reductoisomerase: ilvC (AB3X10_04650).
(R)-2,3-Dihydroxy-3-methylbutanoate => 3-Methyl-2-oxobutanoic acid. (R)-2,3-Dihydroxy-3-methylbutanoate <=> 3-Methyl-2-oxobutanoic acid + H2O (R04441, EC 4.2.1.9). Catalysed by dihydroxy-acid dehydratase: ilvD (AB3X10_02055).

Modules complete in this genome
Valine/isoleucine biosynthesis, pyruvate => valine / 2-oxobutanoate => isoleucine (M00019)
Pantothenate biosynthesis, valine/L-aspartate => pantothenate (M00119)
Coenzyme A biosynthesis, pantothenate => CoA (M00120)
